Inositol phosphate metabolism - Chromobacterium haemolyticum
KEGG pathway chae00562
Organism: Chromobacterium haemolyticum (Prokaryotes > Bacteria > Betaproteobacteria > Chromobacterium)
Projected from a reference pathway through KEGG orthologs, so not all of it need apply to this organism.
Class: Metabolism > Carbohydrate metabolism

## Reactions
* 1D-myo-Inositol 3-phosphate => myo-Inositol. 1D-myo-Inositol 3-phosphate + H2O <=> myo-Inositol + Orthophosphate (R01187, EC 3.1.3.25). Catalysed by myo-inositol-1(or 4)-monophosphatase: suhB (CH06BL_35950), CH06BL_46020.
* Inositol 1-phosphate => myo-Inositol. Inositol 1-phosphate + H2O <=> myo-Inositol + Orthophosphate (R01185, EC 3.1.3.25). Catalysed by myo-inositol-1(or 4)-monophosphatase: suhB, CH06BL_46020.
* myo-Inositol 4-phosphate => myo-Inositol. myo-Inositol 4-phosphate + H2O <=> myo-Inositol + Orthophosphate (R01186, EC 3.1.3.25). Catalysed by myo-inositol-1(or 4)-monophosphatase: suhB, CH06BL_46020.

## Other genes on the map
* CH06BL_20940: phospholipase
